# Protein biosynthesis > organelle machinery > plastidial ribosome > large ribosomal subunit proteome > component psRPL17

Organism: Micromonas commoda
Source: MapMan bin assignment (PLAZA 5.0)

Genes assigned to this bin (1):
- MCO04G031

Identifier: 17.7.2.1.15
Parent bin: Protein biosynthesis > organelle machinery > plastidial ribosome > large ribosomal subunit proteome
